MapMan bin: Protein modification > acetylation > NatC N-terminal acetylase complex > auxiliary component NAA35
Species: Allium sativum
Database: MapMan bin assignment (PLAZA 5.0)
Identifier: 18.2.3.2
Parent bin: Protein modification > acetylation > NatC N-terminal acetylase complex

Genes assigned to this bin (1):
- Asa5G02199
